Pathway: IgSF CAM signaling - Cervus canadensis (wapiti)
KEGG pathway ccad04517
Organism: Cervus canadensis (wapiti) (Eukaryotes > Animals > Mammals > Artiodactyla)
Projected from a reference pathway through KEGG orthologs, so not all of it need apply to this organism.

Interactions and regulation (reference wiring, genes placed by orthology)
- Key: -> activation, -| inhibition, => induced expression, =| repressed expression, --- binding, -+- dissociation, ..> indirect effect, -/- lost interaction, ... state change.
- NRCAM --- NRCAM
- NRCAM -> the complex of NRP2 + PLXNA1 group (PLXNA1, PLXNA3, PLXNA4, PLXNA2); ANK2/ANK3; EZR/122434313 [EZR]; KCNQ2/KCNQ3
- ANK2/ANK3 --- SPTBN4 group (SPTBN4, SPTBN1, SPTBN5, SPTAN1, SPTBN2)
- EZR/122434313 [EZR] --- ACTB/ACTG1
- F11R --- F11R
- F11R -> AFDN; RAPGEF6/RAPGEF2; the complex of PARD3/122451294 [PARD3] + PARD6A/PARD6G/PARD6B + PRKCI; TJP1/TJP2
- RAPGEF6/RAPGEF2 -> RAP1A/RAP1B
- AFDN -> RAP1A/RAP1B
- NFASC --- NRCAM
- CNTN1/CNTN2 --- NRCAM
- GLDN --- NRCAM
- NTN1 --- DCC
- DCC -> PTK2; NCK1; PAK1; PLCG1/PLCG2
- PTK2 -> FYN/SRC
- FYN/SRC -> RHOA
- PLCG1/PLCG2 -> D-myo-Inositol 1,4,5-trisphosphate
- PAK1 -> CDC42; RAC1/122448567 [RAC1]
- NCK1 -> CDC42; RAC1/122448567 [RAC1]
- NTN1 --- the complex of UNC5C group (UNC5C, UNC5D, UNC5A, UNC5B) + DCC
- the complex of UNC5C group + DCC -> PTPN11/122452471 [PTPN11]
- SRC -> the complex of UNC5C group + DCC (phosphorylation)
- PTK2 -> the complex of UNC5C group + DCC (phosphorylation)
- ITGA5/ITGB3 --- F11R
- ITGAL/ITGB2 --- F11R
- JAM2/JAM3 --- JAM2
- JAM2 -> the complex of PARD3/122451294 [PARD3] + PARD6A/PARD6G/PARD6B + PRKCI; TJP1/TJP2
- ITGA4/ITGB1 --- JAM2
- JAM2/JAM3 --- JAM3
- JAM3 -> the complex of PARD3/122451294 [PARD3] + PARD6A/PARD6G/PARD6B + PRKCI; TJP1/TJP2
- CXADR --- JAM3
- ITGAM/ITGB2 --- JAM3
- L1CAM --- L1CAM
- L1CAM -> KDR; FGFR1; the complex of NRP1 + PLXNA1 group; ANK2/ANK3; EZR/122434313 [EZR]; MAP2
- MAP2 --- TUBA8 group (TUBA8, TUBA1B, TUBAL3, TUBB6, TUBB, TUBB4A, TUBB4B, TUBB1, 122422249 [TUBA], 122426544 [TUBA], 122426664 [TUBA], 122427612 [TUBA], 122427613 [TUBA], 122427692 [TUBA], 122455068 [TUBA], 122455101 [TUBA], 122421324 [TUBB], 122430098 [TUBB], 122430099 [TUBB])
- CNTN1/CNTN2 --- L1CAM
- GLDN --- NFASC
- NFASC -> ANK2/ANK3; EZR/122434313 [EZR]; SCN8A
- SLIT1/SLIT2 --- ROBO1/ROBO2
- ROBO1/ROBO2 -> SRGAP3/SRGAP1/SRGAP2; ABL1
- ROBO1/ROBO2 -| AKT2/AKT3/AKT1
- ABL1 -| CTNNB1 (phosphorylation)
- CTNNB1 --- CDH2
- SRGAP3/SRGAP1/SRGAP2 -| CDC42; RHOA
- AKT2/AKT3/AKT1 -| GSK3B (phosphorylation)
- GSK3B -| CTNNB1 (phosphorylation)
- ROBO3 -> ROBO1/ROBO2
- ITGB2/122433255 [ITGAX] --- JAM3
- ITGA5/ITGB3 --- JAM3
- IGSF5 --- IGSF5
- IGSF5 -> MAGI1
- JAML/JAM3 --- CXADR
- CXADR -> TJP1; MPDZ; MAGI1; RAPGEF6
- MAGI1 -> RAP1A/RAP1B
- RAPGEF6 -> RAP1A/RAP1B
- CXADR --- CXADR
- NRCAM --- NFASC
- the complex of CNTNAP1 + CNTN1 --- NFASC
- SLIT2 --- ROBO2
- ROBO2 -| NCK1
- ROBO2 -> SRGAP3/SRGAP1/SRGAP2
- SRGAP3/SRGAP1/SRGAP2 -| the complex of MYH14 group (MYH14, MYH9, MYH11, MYH10) + MYL9 group (MYL9, MYL6B, MYL6, 122425824 [MYL12], 122425826 [MYL12], 122436681 [MYL12], 122454534 [MYL12], 122454885 [MYL12], 122454899 [MYL12], 122437006 [MYL9])
- NCK1 -> the complex of WASL + PAK4 group (PAK4, PAK6, PAK1, PAK2, PAK3, PAK5)
- the complex of WASL + PAK4 group -> ACTB/ACTG1
- NPHS1 -> NCK1
- ESAM --- ESAM
- ESAM -> MAGI1
- CLMP --- CLMP
- CLMP -> TJP1
- JAML --- JAML
- CXADR --- JAML
- CNTN1 --- CNTN1
- CNTN1 -> EPB41L3/EPB41L2/EPB41L1; FYN
- EPB41L3/EPB41L2/EPB41L1 --- SPTAN1/SPTBN2
- NFASC --- CNTN1
- L1CAM --- CNTN1
- NRCAM --- CNTN1
- PTPRZ1 --- CNTN1
- CNTN2 --- CNTN2
- CNTN2 -> EPB41L3/EPB41L2/EPB41L1; KCNA1 group (KCNA1, KCNA2, KCNA4, KCNA6); LYN
- CNTNAP1 -> CNTN1
- SLIT2 --- the complex of ROBO1 + ROBO4
- the complex of ROBO1 + ROBO4 -> UNC5C group; CDC42; PXN; GIT1
- UNC5C group -| KDR
- GIT1 -| ARF6
- ARF6 -> RAC1/122448567 [RAC1]
- PXN -| ARF6
- CDC42 -> BAIAP2
- BAIAP2 -> ACTB/ACTG1 (indirect effect)
- ITGA4/ITGB1 --- JAML
- PTPRD/PTPRF/PTPRS --- PTPRD/PTPRF/PTPRS
- PTPRD/PTPRF/PTPRS -> PPFIA3 group (PPFIA3, PPFIA2, PPFIA1, PPFIA4); the complex of CASKIN1/CASKIN2 + CASK; TRIO
- PPFIA3 group -> ERC1; RIMS1; GIT1; GRIP2/GRIP1
- TRIO -> RHOA; RAC1/122448567 [RAC1]
- LRFN5 --- PTPRD/PTPRF/PTPRS
- LRRC4B --- PTPRD/PTPRF/PTPRS
- LRRC4C --- PTPRF
- NCAM2/NCAM1 --- CNTN2
- L1CAM --- CNTN2
- NRCAM --- CNTN2
- APP --- CNTN2
- PTPRZ1 --- CNTN2
- CNTNAP2 -> CNTN2
- NPHS1 --- NPHS1; KIRREL2/KIRREL3/KIRREL1
- KIRREL2/KIRREL3/KIRREL1 -> CD2AP; TJP1; NCK1/NCK2; the complex of PARD3/122451294 [PARD3] + PARD6A/PARD6G/PARD6B + PRKCI; CASK
- NCK1/NCK2 -> WASL (indirect effect)
- WASL -> ARPC5L group (ARPC5L, ARPC5, ARPC4, ARPC3, ARPC1A, ARPC1B, ACTR3B, ACTR3, ACTR2, ARPC2, 122421212 [ARPC3], 122422192 [ARPC3], 122435083 [ARPC1A_B], 122441667 [ARPC1A_B], 122425799 [ACTR3], 122424660 [ACTR2]) (indirect effect)
- ARPC5L group -> ACTB/ACTG1
- TJP1 -> MAGI1/MAGI2 (indirect effect)
- MAGI1/MAGI2 -> ACTB/ACTG1
- CD2AP -> NPHS2 (indirect effect)
- NPHS2 -> TRPC6; ACTB/ACTG1
- NPHS1 -> CD2AP; TJP1; NCK1/NCK2; the complex of PARD3/122451294 [PARD3] + PARD6A/PARD6G/PARD6B + PRKCI
- KIRREL2/KIRREL3/KIRREL1 --- NPHS1; KIRREL2/KIRREL3/KIRREL1
- NTRK3 --- PTPRS
- PTPRS -> CTNNB1 (dephosphorylation)
- CTNNB1 --- CDH1
- SLITRK1 group (SLITRK1, SLITRK5, SLITRK6, SLITRK2) --- PTPRS
- IL1RAPL1/IL1RAPL2 --- PTPRD
- PTPRD -> MTSS2/MTSS1
- IL1RAP --- PTPRD
- NLGN3 group (NLGN3, NLGN4X, NLGN1, NLGN2) --- PTPRD
- MPZ --- MPZ
- MPZ -> 122451074 [PMP2]; PMP22; MBP
- FGA/FGB/FGG --- ICAM1
- ICAM1 -> PRKCA/PRKCB/PRKCG (indirect effect) via Calcium cation
- ICAM1 -> RHOA/RAC1/122448567 [RAC1] (indirect effect)
- ICAM1 -> MSN group (MSN, RDX, EZR, 122449484 [MSN], 122434313 [EZR]); ACTN4/ACTN1
- RHOA/RAC1/122448567 [RAC1] -> PTK2; BCAR1; PXN; MYLK3 group (MYLK3, MYLK4, MYLK, MYLK2) (indirect effect)
- RHOA/RAC1/122448567 [RAC1] -> MSN group; ACTN4/ACTN1
- ACTN4/ACTN1 --- ACTB/ACTG1
- MSN group --- ACTB/ACTG1
- PRKCA/PRKCB/PRKCG -> MAPK12 group (MAPK12, MAPK11, MAPK14, MAPK13); MAPK10/MAPK9/MAPK8; MAPK3/MAPK1/122447261 [ERK] (indirect effect)
- ITGAM/ITGB2 --- ICAM1; 122439532 [ICAM2]/122439548 [ICAM2]/122439578 [ICAM2]
- 122439532 [ICAM2]/122439548 [ICAM2]/122439578 [ICAM2] -> MSN group; ACTN4/ACTN1
- ITGAL/ITGB2 --- ICAM1; 122439532 [ICAM2]/122439548 [ICAM2]/122439578 [ICAM2]; ICAM3
- ICAM3 -> MSN group; ACTN4/ACTN1
- SLITRK1/SLITRK3/SLITRK2 --- PTPRD
- NECTIN3/NECTIN1/NECTIN4 --- NECTIN1
- NECTIN1 -> AFDN
- AFDN -> LMO7; 122440062 [SSX2IP]; ACTN4/ACTN1; SORBS1; VCL; CDC42
- 122440062 [SSX2IP] -> ACTB/ACTG1
- LMO7 -> ACTB/ACTG1
- ACTN4/ACTN1 -> ACTB/ACTG1
- CDC42 -> IQGAP1 (indirect effect)
- RAP1A/RAP1B -> IQGAP1 (indirect effect)
- SORBS1 -> ACTB/ACTG1
- VCL -> ACTB/ACTG1
- CD96 --- NECTIN1
- NECTIN3/NECTIN2/122434225 [NECTIN2] --- NECTIN2/122434225 [NECTIN2]
- NECTIN2/122434225 [NECTIN2] -> AFDN
- TIGIT --- NECTIN2/122434225 [NECTIN2]
- GD1b/D-Galactosyl-N-acetyl-D-galactosaminyl-(N-acetylneuraminyl)-D-galactosyl-D-glucosylceramide/N-Acetylneuraminyl-D-galactosyl-N-acetyl-D-galactosaminyl-(N-acetylneuraminyl)-D-galactosyl-D-glucosylceramide --- MAG
- MAG -> TUBA8 group; DYNLL1 group (DYNLL1, DYNLL2, 122434963 [DYNLL], 122454002 [DYNLL])
- CD209 --- 122439532 [ICAM2]/122439548 [ICAM2]/122439578 [ICAM2]; ICAM3
- SLAMF1 --- SLAMF1
- SLAMF1 -> SH2D1A; SH2D1B; PTPN6/PTPN11/122452471 [PTPN11]; INPP5D; CSK
- SH2D1A -> FYN/LCK
- FYN/LCK -> PRKCQ; INPP5D (phosphorylation)
- INPP5D -> DOK1/DOK2 (indirect effect)
- DOK1/DOK2 -> RASA1 (indirect effect)
- SH2D1B -> FYN
- FYN -> PLCG1/PLCG2 (phosphorylation)
- PLCG1/PLCG2 -> Calcium cation (indirect effect)
- PLCG1/PLCG2 -> MAPK3/MAPK1/122447261 [ERK] (indirect effect)
- CD244 --- CD48
- CD48 -> SH2D1A; SH2D1B; PTPN6/PTPN11/122452471 [PTPN11]; INPP5D; CSK
- CD226 --- NECTIN2/122434225 [NECTIN2]
- NECTIN3 group (NECTIN3, PVR, NECTIN1, NECTIN2, NECTIN4, 122434225 [NECTIN2]) --- NECTIN3
- NECTIN3 -> AFDN
- TIGIT --- NECTIN3
- NECTIN1/NECTIN4 --- NECTIN4
- NECTIN4 -> AFDN
- CADM4 group (CADM4, CADM1, CADM2, CADM3, NECTIN1) --- CADM3
- CADM3 -> CASK; MPP3/MPP7/PALS2; EPB41L3/EPB41L2/EPB41L1
- MPP3/MPP7/PALS2 -> ACTB/ACTG1 (indirect effect)
- CASK -> ACTB/ACTG1 (indirect effect)
- EPB41L3/EPB41L2/EPB41L1 -> ACTB/ACTG1 (indirect effect)
- CADM1 group (CADM1, CADM2, NECTIN3, CADM3) --- CADM1
- CADM1 -> CASK; MPP3/MPP7/PALS2; EPB41L3/EPB41L2/EPB41L1
- CD2 --- CD48
- 122430762 [LY9] --- 122430762 [LY9]
- 122430762 [LY9] -> SH2D1A; SH2D1B; PTPN6/PTPN11/122452471 [PTPN11]; INPP5D; CSK
- CD48 --- CD244
- CD244 -> SH2D1A; SH2D1B; PTPN6/PTPN11/122452471 [PTPN11]; INPP5D; CSK
- CD84 --- CD84
- CD84 -> SH2D1A; SH2D1B; PTPN6/PTPN11/122452471 [PTPN11]; INPP5D; CSK
- SLAMF6 --- SLAMF6
- SLAMF6 -> SH2D1A; SH2D1B; PTPN6/PTPN11/122452471 [PTPN11]; INPP5D; CSK
- SLAMF7 --- SLAMF7
- SLAMF7 -> SH2D1A; SH2D1B; PTPN6/PTPN11/122452471 [PTPN11]; INPP5D; CSK
- CRTAM --- CADM1
- PVR/NECTIN2/122434225 [NECTIN2] --- CD226
- CD226 -> the complex of ITGAL/ITGB2 + FYN; GRB2
- GRB2 -> LCP2
- GRB2 -> PIK3R3 group (PIK3R3, PIK3R2, PIK3R1, PIK3CA, PIK3CD, 122445271 [PIK3CA_B_D]) (indirect effect)
- PIK3R3 group -> AKT2/AKT3/AKT1 (indirect effect)
- AKT2/AKT3/AKT1 -| FOXO1 (phosphorylation)
- LCP2 -> VAV3/VAV1/VAV2 (indirect effect)
- VAV3/VAV1/VAV2 -> PLCG1/PLCG2 (indirect effect)
- CD80 --- CD28
- CD28 -> PIK3R3 group; GRB2
- PIK3R3 group -> PDPK1 (indirect effect)
- PDPK1 -> AKT2/AKT3/AKT1 (indirect effect)
- CD86 --- CD28
- PVR group (NECTIN3, PVR, NECTIN2, 122434225 [NECTIN2]) --- TIGIT
- TIGIT -> GRB2
- GRB2 -> INPP5D
- INPP5D -| MAP2K1 group (MAP2K1, 122440231 [MAP2K2], 122440910 [MAP2K2], 122446062 [MAP2K2]); PIK3R3 group; TRAF6 (indirect effect)
- PVR/NECTIN1 --- CD96
- CD96 -> GRB2

Genes
- MYLK3 (122421038): myosin light chain kinase 3 isoform X1 [K00907; EC 2.7.11.18]
- MYLK4 (122429898): myosin light chain kinase family member 4 isoform X1 [K00907; EC 2.7.11.18]
- MYLK (122444644): myosin light chain kinase, smooth muscle isoform X1 [K00907; EC 2.7.11.18]
- MYLK2 (122448844): myosin light chain kinase 2, skeletal/cardiac muscle isoform X1 [K00907; EC 2.7.11.18]
- PIK3CA (122444906): phosphatidylinositol 4,5-bisphosphate 3-kinase catalytic subunit alpha isoform [K00922; EC 2.7.1.153]
- 122445271: phosphatidylinositol 4 [K00922; EC 2.7.1.153]
- PIK3CD (122451688): phosphatidylinositol 4,5-bisphosphate 3-kinase catalytic subunit delta isoform isoform X1 [K00922; EC 2.7.1.153]
- PLCG1 (122448704): 1-phosphatidylinositol 4,5-bisphosphate phosphodiesterase gamma-1 [K01116; EC 3.1.4.11]
- CTNNB1 (122425067): catenin beta-1 [K02105]
- PIK3R3 (122437038): phosphatidylinositol 3-kinase regulatory subunit gamma isoform X1 [K02649]
- PIK3R2 (122440740): LOW QUALITY PROTEIN: phosphatidylinositol 3-kinase regulatory subunit beta [K02649]
- PIK3R1 (122454626): phosphatidylinositol 3-kinase regulatory subunit alpha isoform X1 [K02649]
- PRKCA (122424748): protein kinase C alpha type isoform X1 [K02677; EC 2.7.11.13]
- GSK3B (122445589): glycogen synthase kinase-3 beta isoform X1 [K03083; EC 2.7.11.26]
- INPP5D (122437273): phosphatidylinositol 3,4,5-trisphosphate 5-phosphatase 1 [K03084; EC 3.1.3.86]
- TRAF6 (122449806): TNF receptor-associated factor 6 [K03175; EC 2.3.2.27]
- FGA (122451317): fibrinogen alpha chain [K03903]
- FGB (122451322): fibrinogen beta chain [K03904]
- FGG (122451308): fibrinogen gamma chain [K03905]
- PARD3 (122448866): partitioning defective 3 homolog isoform X1 [K04237]
- 122451294: LOW QUALITY PROTEIN: partitioning defective 3 homolog [K04237]
- RASA1 (122439554): ras GTPase-activating protein 1 [K04352]
- RAP1A (122436539): ras-related protein Rap-1A [K04353]
- FGFR1 (122432228): fibroblast growth factor receptor 1 isoform X1 [K04362; EC 2.7.10.1]
- GRB2 (122436698): growth factor receptor-bound protein 2 [K04364]
- MAP2K1 (122443062): dual specificity mitogen-activated protein kinase kinase 1 isoform X1 [K04368; EC 2.7.12.2]
- 122440231: dual specificity mitogen-activated protein kinase kinase 2-like [K04369; EC 2.7.12.2]
- 122440910: dual specificity mitogen-activated protein kinase kinase 2-like [K04369; EC 2.7.12.2]
- 122446062: LOW QUALITY PROTEIN: dual specificity mitogen-activated protein kinase kinase 2-like [K04369; EC 2.7.12.2]
- MAPK3 (122433033): mitogen-activated protein kinase 3 [K04371; EC 2.7.11.24]
- 122447261: mitogen-activated protein kinase 1-like [K04371; EC 2.7.11.24]
- MAPK1 (122455309): mitogen-activated protein kinase 1 [K04371; EC 2.7.11.24]
- RAC1 (122433321): ras-related C3 botulinum toxin substrate 1 isoform X1 [K04392]
- 122448567: ras-related C3 botulinum toxin substrate 1-like [K04392]
- CDC42 (122426807): cell division control protein 42 homolog isoform X1 [K04393]
- PAK1 (122430687): serine/threonine-protein kinase PAK 1 isoform X1 [K04409; EC 2.7.11.1]
- PAK2 (122444682): serine/threonine-protein kinase PAK 2 [K04410; EC 2.7.11.1]
- MAPK10 (122428339): mitogen-activated protein kinase 10 isoform X1 [K04440; EC 2.7.11.24]
- MAPK9 (122440572): mitogen-activated protein kinase 9 isoform X1 [K04440; EC 2.7.11.24]
- MAPK8 (122446321): mitogen-activated protein kinase 8 isoform X1 [K04440; EC 2.7.11.24]
- MAPK12 (122423529): mitogen-activated protein kinase 12 [K04441; EC 2.7.11.24]
- MAPK11 (122423531): mitogen-activated protein kinase 11 [K04441; EC 2.7.11.24]
- MAPK14 (122429123): mitogen-activated protein kinase 14 isoform X1 [K04441; EC 2.7.11.24]
- MAPK13 (122429963): mitogen-activated protein kinase 13 [K04441; EC 2.7.11.24]
- AKT2 (122420500): RAC-beta serine/threonine-protein kinase [K04456; EC 2.7.11.1]
- AKT3 (122452448): RAC-gamma serine/threonine-protein kinase isoform X1 [K04456; EC 2.7.11.1]
- AKT1 (122455107): RAC-alpha serine/threonine-protein kinase [K04456; EC 2.7.11.1]
- RHOA (122424963): transforming protein RhoA [K04513]
- APP (122428625): amyloid-beta precursor protein isoform X1 [K04520]
- IL1RAP (122444794): interleukin-1 receptor accessory protein isoform X1 [K04723]
- SCN8A (122427533): voltage-gated sodium channel type VIII alpha [K04840]
- KCNA1 (122423991): potassium voltage-gated channel Shaker-related subfamily A member 1 [K04874]
- KCNA2 (122436556): potassium voltage-gated channel Shaker-related subfamily A member 2 [K04875]
- KCNA4 (122449870): potassium voltage-gated channel subfamily A member 4 [K04877]
- KCNA6 (122423769): potassium voltage-gated channel Shaker-related subfamily A member 6 [K04879]
- KCNQ2 (122448522): potassium voltage-gated channel subfamily KQT member 2 isoform X1 [K04927]
- KCNQ3 (122451285): potassium voltage-gated channel subfamily KQT member 3 isoform X1 [K04928]
- TRPC6 (122450041): transient receptor potential cation channel subfamily C member 6 [K04969]
- KDR (122428068): vascular endothelial growth factor receptor 2 isoform X1 [K05098; EC 2.7.10.1]
- NTRK3 (122455321): NT-3 growth factor receptor isoform X1 [K05101; EC 2.7.10.1]
- IL1RAPL1 (122435082): interleukin 1 receptor accessory protein-like [K05170]
- IL1RAPL2 (122435419): interleukin 1 receptor accessory protein-like [K05170]
- CD80 (122445580): T-lymphocyte activation antigen CD80 [K05412]
- CD86 (122444624): T-lymphocyte activation antigen CD86 isoform X1 [K05413]
- BAIAP2 (122438249): brain-specific angiogenesis inhibitor 1-associated protein 2 isoform X1 [K05627]
- MAGI2 (122438258): LOW QUALITY PROTEIN: membrane-associated guanylate kinase, WW and PDZ domain-containing protein 2 [K05629]
- MAGI1 (122424302): membrane-associated guanylate kinase, WW and PDZ domain-containing protein 1 isoform X1 [K05631]
- CDH1 (122421517): cadherin-1 isoform X1 [K05689]
- ACTB (122432952): actin, cytoplasmic 1 [K05692]
- ACTG1 (122438358): actin, cytoplasmic 2 [K05692]
- PTPRF (122437094): receptor-type tyrosine-protein phosphatase F isoform X1 [K05695; EC 3.1.3.48]
- PTPN6 (122423792): tyrosine-protein phosphatase non-receptor type 6 isoform X1 [K05697; EC 3.1.3.48]
- ACTN4 (122421737): alpha-actinin-4 isoform X1 [K05699]
- ACTN1 (122443790): alpha-actinin-1 isoform X1 [K05699]
- VCL (122446373): vinculin isoform X1 [K05700]
- TJP1 (122455215): tight junction protein ZO-1 isoform X1 [K05701]
- AFDN (122434206): afadin isoform X1 [K05702]
- FYN (122422629): tyrosine-protein kinase Fyn isoform X1 [K05703; EC 2.7.10.2]
- SRC (122448145): proto-oncogene tyrosine-protein kinase Src [K05704; EC 2.7.10.2]
- ITGAL (122433358): integrin alpha-L isoform X1 [K05718]
- ITGB1 (122447938): integrin beta-1 isoform X1 [K05719]
- PTK2 (122451056): focal adhesion kinase 1 isoform X1 [K05725; EC 2.7.10.2]
- BCAR1 (122421110): breast cancer anti-estrogen resistance protein 1 isoform X1 [K05726]
- CSK (122455188): tyrosine-protein kinase CSK [K05728; EC 2.7.10.4]
- VAV3 (122436609): guanine nucleotide exchange factor VAV3 [K05730]
- VAV1 (122440314): proto-oncogene vav [K05730]
- VAV2 (122442367): guanine nucleotide exchange factor VAV2 isoform X1 [K05730]
- PAK3 (122434452): serine/threonine-protein kinase PAK 3 isoform X1 [K05733; EC 2.7.11.1]
- PAK4 (122420521): serine/threonine-protein kinase PAK 4 isoform X1 [K05734; EC 2.7.11.1]
- PAK6 (122443381): serine/threonine-protein kinase PAK 6 [K05735; EC 2.7.11.1]
- PAK5 (122448747): serine/threonine-protein kinase PAK 5 isoform X1 [K05736; EC 2.7.11.1]
- GIT1 (122448073): ARF GTPase-activating protein GIT1 isoform X1 [K05737]
- ARPC5L (122442158): actin-related protein 2/3 complex subunit 5-like protein [K05754]
- ARPC5 (122452100): actin-related protein 2/3 complex subunit 5 isoform X1 [K05754]
- ARPC4 (122424608): actin-related protein 2/3 complex subunit 4 [K05755]
- 122421212: actin-related protein 2\/3 complex subunit 3-like [K05756]
- 122422192: actin-related protein 2\/3 complex subunit 3-like [K05756]
- ARPC3 (122423677): actin-related protein 2/3 complex subunit 3 [K05756]
- ARPC1A (122433094): actin-related protein 2/3 complex subunit 1A [K05757]
- ARPC1B (122433235): actin-related protein 2/3 complex subunit 1B [K05757]
- 122435083: actin-related protein 2\/3 complex subunit 1A-like [K05757]
- 122441667: LOW QUALITY PROTEIN: actin-related protein 2\/3 complex subunit 1A-like [K05757]
- ARPC2 (122426187): actin-related protein 2/3 complex subunit 2 [K05758]
- PXN (122422621): paxillin isoform X1 [K05760]
- RDX (122449464): radixin isoform X1 [K05762]
- MSN (122434488): moesin [K05763]
- 122449484: moesin-like [K05763]
- LYN (122451060): tyrosine-protein kinase Lyn isoform X1 [K05854; EC 2.7.10.2]
- LCK (122426634): tyrosine-protein kinase Lck [K05856; EC 2.7.10.2]
- PLCG2 (122420118): 1-phosphatidylinositol 4,5-bisphosphate phosphodiesterase gamma-2 isoform X1 [K05859; EC 3.1.4.11]
- PRKCI (122444946): protein kinase C iota type isoform X1 [K06069; EC 2.7.11.13]
- NECTIN1 (122449727): nectin-1 [K06081]
- LMO7 (122447404): F-box protein 20 [K06084]
- 122440062: afadin- and alpha-actinin-binding protein-like isoform X1 [K06085]
- SORBS1 (122446097): sorbin and SH3 domain containing protein 1 [K06086]
- F11R (122430673): junctional adhesion molecule A [K06089]
- PARD6A (122420789): partitioning defective 6 homolog alpha isoform X1 [K06093]
- PARD6G (122425525): partitioning defective 6 homolog gamma [K06093]
- PARD6B (122448703): partitioning defective 6 homolog beta [K06093]
- MPDZ (122452810): multiple PDZ domain protein [K06095]
- TJP2 (122453223): tight junction protein 2 [K06098]
- CASK (122434681): peripheral plasma membrane protein CASK isoform X1 [K06103; EC 2.7.11.1]
- SPTAN1 (122442224): spectrin alpha chain, non-erythrocytic 1 isoform X1 [K06114]
- SPTBN4 (122421363): spectrin beta chain, non-erythrocytic 4 [K06115]
- SPTBN1 (122441680): spectrin beta chain, non-erythrocytic 1 isoform X1 [K06115]
- SPTBN5 (122443429): spectrin beta chain, non-erythrocytic 5 [K06115]
- PDPK1 (122432732): 3-phosphoinositide-dependent protein kinase 1 [K06276; EC 2.7.11.1]
- CD2 (122435625): T-cell surface antigen CD2 [K06449]
- ITGAM (122433397): integrin alpha-M [K06461]
- 122433255: integrin alpha-X-like [K06462]
- ITGB2 (122445429): integrin beta-2 [K06464]
- CD28 (122426779): T-cell-specific surface glycoprotein CD28 [K06470]
- CD48 (122430795): CD48 antigen [K06479]
- ITGA4 (122453527): integrin alpha-4 isoform X1 [K06483]
- ITGA5 (122427124): integrin alpha-5 [K06484]
- ICAM3 (122440427): intercellular adhesion molecule 3 [K06486]
- ICAM1 (122440432): intercellular adhesion molecule 1 [K06490]
- NCAM2 (122428679): neural cell adhesion molecule 2 isoform X1 [K06491]
- NCAM1 (122449523): neural cell adhesion molecule 1 isoform X1 [K06491]
- ITGB3 (122439965): integrin beta-3 [K06493]
- CD84 (122430803): SLAM family member 5 isoform X1 [K06511]
- CD96 (122428861): T-cell surface protein tactile isoform X1 [K06517]
- 122439532: intercellular adhesion molecule 2-like isoform X1 [K06523]
- 122439548: intercellular adhesion molecule 2-like isoform X1 [K06523]
- 122439578: intercellular adhesion molecule 2-like isoform X1 [K06523]
- NECTIN2 (122421686): nectin-2 isoform X1 [K06531]
- 122434225: uncharacterized protein LOC122434225 [K06531]
- SLAMF1 (122430798): signaling lymphocytic activation molecule [K06536]
- PVR (122420736): poliovirus receptor isoform X1 [K06539]
- L1CAM (122435319): neural cell adhesion molecule L1 isoform X1 [K06550]
- CD209 (122439296): CD209 antigen [K06563]
- CD226 (122425786): CD226 antigen isoform X1 [K06567]
- 122430762: T-lymphocyte surface antigen Ly-9-like [K06570]
- CD244 (122430738): natural killer cell receptor 2B4 isoform X1 [K06582]
- NECTIN3 (122428928): nectin-3 isoform X1 [K06592]
- NECTIN4 (122430547): poliovirus receptor-related 4 [K06593]
- ABL1 (122442277): tyrosine-protein kinase ABL1 isoform X1 [K06619; EC 2.7.10.2]
- NRP1 (122448312): neuropilin-1 isoform X1 [K06724]
- SLAMF7 (122430786): SLAM family member 7 isoform X1 [K06733]
- JAM2 (122428824): junctional adhesion molecule B [K06735]
- CDH2 (122425608): cadherin-2 isoform X1 [K06736]
- ROBO1 (122428963): roundabout, axon guidance receptor 1 [K06753]
- ROBO2 (122428618): roundabout, axon guidance receptor 2 [K06754]
- ROBO3 (122431373): roundabout, axon guidance receptor 3 [K06755]
- NRCAM (122438323): neuronal cell adhesion molecule [K06756]
- NFASC (122452189): neurofascin [K06757]
- CNTN1 (122427487): contactin-1 [K06759]
- CNTN2 (122451889): contactin-2 [K06760]
- DCC (122425850): deleted in colorectal carcinoma [K06765]
- MPZ (122430327): myelin protein zero [K06770]
- MAG (122421401): myelin associated glycoprotein [K06771]
- PTPRD (122453169): receptor-type tyrosine-protein phosphatase delta isoform X1 [K06777; EC 3.1.3.48]
- PTPRS (122440263): receptor-type tyrosine-protein phosphatase S isoform X1 [K06778; EC 3.1.3.48]
- CADM3 (122431210): cell adhesion molecule 3 [K06780]
- CADM1 (122449696): cell adhesion molecule 1 [K06781]
- CADM2 (122428816): cell adhesion molecule 2 [K06782]
- CADM4 (122421134): cell adhesion molecule 4 [K06783]
- ROBO4 (122431076): roundabout, axon guidance receptor 4 [K06784]
- JAM3 (122430911): junctional adhesion molecule 3 [K06785]
- IGSF5 (122445102): junctional adhesion molecule 4 [K06786]
- ESAM (122430493): endothelial cell adhesion molecule [K06787]
- CXADR (122428711): coxsackievirus and adenovirus receptor [K06788]
- CLMP (122450004): adipocyte-specific adhesion molecule [K06789]
- NRP2 (122426604): neuropilin 2 [K06819]
- PLXNA1 (122424541): plexin A [K06820]
- PLXNA3 (122435081): plexin A [K06820]
- PLXNA4 (122438656): plexin A [K06820]
- PLXNA2 (122451944): plexin A [K06820]
- SLIT1 (122446079): slit 1 [K06838]
- SLIT2 (122422394): slit 2 [K06839]
- NTN1 (122445273): netrin 1 [K06843]
- FOXO1 (122447047): forkhead box protein O1 isoform X1 [K07201]
- PTPN11 (122422795): tyrosine-protein phosphatase non-receptor type 11 isoform X1 [K07293; EC 3.1.3.48]
- 122452471: tyrosine-protein phosphatase non-receptor type 11-like isoform X1 [K07293; EC 3.1.3.48]
- LCP2 (122454326): lymphocyte cytosolic protein 2 isoform X1 [K07361]
- NCK1 (122445291): cytoplasmic protein NCK1 isoform X1 [K07365]
- 122422249: tubulin alpha-1B chain-like [K07374]
- TUBA8 (122423885): tubulin alpha-8 chain [K07374]
- 122426544: tubulin alpha-4A chain [K07374]
- 122426664: tubulin alpha-1D chain [K07374]
- TUBA1B (122427610): tubulin alpha-1B chain [K07374]
- 122427612: tubulin alpha-1A chain [K07374]
- 122427613: tubulin alpha-1C chain isoform X1 [K07374]
- 122427692: tubulin alpha-1B chain isoform X1 [K07374]
- TUBAL3 (122448202): tubulin alpha chain-like 3 isoform X1 [K07374]
- 122455068: tubulin alpha-3 chain isoform X1 [K07374]
- 122455101: tubulin alpha-3 chain [K07374]
- 122421324: tubulin beta-3 chain [K07375]
- TUBB6 (122425626): tubulin beta-6 chain [K07375]
- TUBB (122429521): tubulin beta chain [K07375]
- 122430098: tubulin beta-2A chain [K07375]
- 122430099: tubulin beta-2B chain [K07375]
- TUBB4A (122440303): tubulin beta-4A chain [K07375]
- TUBB4B (122442387): tubulin beta-4B chain isoform X1 [K07375]
- TUBB1 (122448735): tubulin beta-1 chain [K07375]
- NLGN3 (122434636): neuroligin [K07378]
- NLGN4X (122435438): neuroligin [K07378]
- NLGN1 (122444923): neuroligin [K07378]
- NLGN2 (122446018): neuroligin [K07378]
- CNTNAP1 (122441457): contactin associated protein 1 [K07379]
- CNTNAP2 (122438793): contactin associated protein-like 2 [K07380]
- UNC5C (122422267): netrin receptor unc-5 [K07521]
- UNC5D (122432540): netrin receptor unc-5 [K07521]
- UNC5A (122440050): netrin receptor unc-5 [K07521]
- UNC5B (122446441): netrin receptor unc-5 [K07521]
- LRRC4C (122450065): netrin-G1 ligand [K07523]
- SRGAP3 (122424357): SLIT-ROBO Rho GTPase activating protein [K07526]
- SRGAP1 (122427491): SLIT-ROBO Rho GTPase activating protein [K07526]
- SRGAP2 (122451915): SLIT-ROBO Rho GTPase activating protein [K07526]
- RAP1B (122427076): ras-related protein Rap-1b [K07836]
- ARF6 (122443461): ADP-ribosylation factor 6 [K07941]
- SH2D1B (122430042): SH2 domain-containing protein 1B isoform X1 [K07989]
- SH2D1A (122435868): SH2 domain-containing protein 1A [K07990]
- EZR (122433898): ezrin [K08007]
- 122434313: LOW QUALITY PROTEIN: ezrin-like [K08007]
- RAPGEF2 (122453356): rap guanine nucleotide exchange factor 2 isoform X1 [K08018]
- RAPGEF6 (122440134): rap guanine nucleotide exchange factor 6 isoform X1 [K08020]
- PTPRZ1 (122438581): receptor-type tyrosine-protein phosphatase zeta isoform X1 [K08114; EC 3.1.3.48]
- TRIO (122454187): triple functional domain protein isoform X1 [K08810; EC 2.7.11.1]
- ANK2 (122421986): ankyrin-2 isoform X1 [K09255]
- ANK3 (122446538): ankyrin-3 isoform X1 [K09259]
- MYH14 (122421073): myosin-14 isoform X1 [K10352]
- MYH9 (122424036): myosin-9 [K10352]
- MYH11 (122433563): myosin-11 isoform X1 [K10352]
- MYH10 (122445348): LOW QUALITY PROTEIN: myosin-10 [K10352]
- DYNLL1 (122422531): dynein light chain 1, cytoplasmic [K10418]
- 122434963: dynein light chain 1, cytoplasmic-like [K10418]
- DYNLL2 (122450853): dynein light chain 2, cytoplasmic [K10418]
- 122454002: dynein light chain 1, cytoplasmic-like [K10418]
- MAP2 (122426195): microtubule-associated protein 2 isoform X1 [K10430]
- MYL6B (122427302): myosin light chain 6B isoform X1 [K12751]
- MYL6 (122427305): myosin light polypeptide 6 isoform X1 [K12751]
- 122437006: myosin regulatory light chain 2, smooth muscle major isoform-like isoform X1 [K12755]
- MYL9 (122447927): myosin regulatory light polypeptide 9 [K12755]
- 122425824: myosin regulatory light polypeptide 9 isoform X1 [K12757]
- 122425826: myosin regulatory light chain 12B [K12757]
- 122436681: myosin regulatory light polypeptide 9-like [K12757]
- 122454534: myosin regulatory light polypeptide 9-like [K12757]
- 122454885: myosin regulatory light polypeptide 9-like [K12757]
- 122454899: myosin regulatory light polypeptide 9-like [K12757]
- CD2AP (122429209): CD2-associated protein [K13738]
- DOK1 (122441474): docking protein 1 [K14752]
- RIMS1 (122422677): regulating synaptic membrane exocytosis protein 1 [K15291]
- ERC1 (122423906): ELKS/Rab6-interacting/CAST family member 1 isoform X1 [K16072]
- TIGIT (122445565): T-cell immunoreceptor with Ig and ITIM domains [K16350]
- LRFN5 (122419629): leucine-rich repeat and fibronectin type-III domain-containing protein 5 [K16358]
- LRRC4B (122420875): netrin-G3 ligand [K16360]
- CRTAM (122450474): cytotoxic and regulatory T-cell molecule [K16361]
- GLDN (122443607): gliomedin [K16364]
- IQGAP1 (122419814): ras GTPase-activating-like protein IQGAP1 [K16848]
- SLAMF6 (122430827): SLAM family member 6 isoform X1 [K16852]
- 122424660: actin-related protein 2-like [K17260]
- ACTR2 (122441845): actin-related protein 2 [K17260]
- MBP (122425387): myelin basic protein [K17269]
- PRKCQ (122448387): protein kinase C theta type [K18052; EC 2.7.11.13]
- NPHS2 (122452492): podocin [K18268]
- 122425799: actin-related protein 3-like [K18584]
- ACTR3B (122438896): actin-related protein 3B isoform X1 [K18584]
- ACTR3 (122453554): actin-related protein 3 [K18584]
- PMP22 (122444897): peripheral myelin protein 22 [K19289]
- PRKCB (122433081): protein kinase C beta type isoform X1 [K19662; EC 2.7.11.13]
- PRKCG (122420171): protein kinase C gamma type [K19663; EC 2.7.11.13]
- NCK2 (122441792): cytoplasmic protein NCK2 [K19862]
- MTSS2 (122421753): metastasis suppressor protein 1 [K20128]
- MTSS1 (122450998): metastasis suppressor protein 1 [K20128]
- DOK2 (122432009): docking protein 2 [K20234]
- GRIP2 (122424832): glutamate receptor-interacting protein [K20251]
- GRIP1 (122427352): glutamate receptor-interacting protein [K20251]
- CASKIN1 (122433083): CASK-interacting protein [K21952]
- CASKIN2 (122436751): CASK-interacting protein [K21952]
- WASL (122438593): neural Wiskott-Aldrich syndrome protein isoform X1 [K23612]
- SPTBN2 (122430642): spectrin beta chain, non-erythrocytic 2 isoform X1 [K23932]
- EPB41L3 (122425507): band 4.1-like protein 1/2/3 [K23961]
- EPB41L2 (122433904): band 4.1-like protein 1/2/3 [K23961]
- EPB41L1 (122447908): band 4.1-like protein 1/2/3 [K23961]
- MPP3 (122440823): MAGUK p55 subfamily member 3 [K24049]
- MPP7 (122448377): MAGUK p55 subfamily member 7 isoform X1 [K24049]
- NPHS1 (122421380): nephrin [K24496]
- 122451074: myelin P2 protein [K24977]
- SLITRK1 (122447565): SLIT and NTRK-like protein 1 [K25832]
- SLITRK2 (122435343): SLIT and NTRK-like protein 2 [K25833]
- SLITRK3 (122444968): SLIT and NTRK-like protein 3 [K25834]
- SLITRK5 (122447468): SLIT and NTRK-like protein 5 [K25836]
- SLITRK6 (122447506): SLIT and NTRK-like protein 6 [K25837]
- KIRREL2 (122421286): Kirrel/Neph family protein [K25874]
- KIRREL3 (122431223): Kirrel/Neph family protein [K25874]
- KIRREL1 (122431439): Kirrel/Neph family protein [K25874]
- PPFIA3 (122421015): liprin-alpha [K26226]
- PPFIA2 (122427088): liprin-alpha [K26226]
- PPFIA1 (122430647): liprin-alpha [K26226]
- PPFIA4 (122451866): liprin-alpha [K26226]
- JAML (122449702): junctional adhesion molecule-like [K28137]
- PALS2 (122438910): MAGUK p55 subfamily member 6 [K28619]
